One subsystem of EMBL GEMs Niastella populi 208, a genome-scale metabolic model of Niastella populi 208: 4 reactions and 3 genes.
The model file names no subsystems; reactions are grouped by the subsystem or pathway that their identifiers have in BiGG, VMH, KEGG or MetaCyc, so a group may be only a fragment of its pathway.

1. Dihydrodipicolinate reductase (NADH) reversible, EC 1.3.1.26
   2,3-Dihydrodipicolinate + H+ + NADH <=> NAD+ + 2,3,4,5-Tetrahydrodipicolinate  (cytosol)
   Genes: WP_081163267.1

2. L-2,3,4,5-tetrahydrodipicolinate N2-acetyltransferase, EC 2.3.1.89
   Acetyl-CoA + H2O + 2,3,4,5-Tetrahydrodipicolinate => CoA + N-Acetyl-L-2-amino-6-oxopimelate  (cytosol)
   Genes: WP_081162102.1

3. E N-acetyl-L,L-diaminopimelate aminotransferase, EC 2.6.1.-
   L-Glutamate + N-Acetyl-L-2-amino-6-oxopimelate <=> 2-Oxoglutarate + N6-Acetyl-LL-2,6-diaminoheptanedioate  (cytosol)
   Genes: WP_081166201.1

4. N-acetyl-L,L-diaminopimelate deacetylase, EC 3.5.1.47
   H2O + N6-Acetyl-LL-2,6-diaminoheptanedioate <=> LL-2,6-Diaminoheptanedioate + Acetate  (cytosol)

Subsystem: Lysine biosynthesis